# Glycerophospholipid metabolism - Brevundimonas mediterranea
KEGG pathway bmed00564
Organism: Brevundimonas mediterranea (Prokaryotes > Bacteria > Alphaproteobacteria > Brevundimonas)
Projected from a reference pathway through KEGG orthologs, so not all of it need apply to this organism.
Class: Metabolism > Lipid metabolism

[Reactions]
* Phosphatidate => CDP-diacylglycerol. CTP + Phosphatidate <=> Diphosphate + CDP-diacylglycerol (R01799, EC 2.7.7.41). Catalysed by phosphatidate cytidylyltransferase: GYM46_14805.
* Phosphatidylcholine => Choline phosphate + 1,2-Diacyl-sn-glycerol. Phosphatidylcholine + H2O <=> 1,2-Diacyl-sn-glycerol + Choline phosphate (R01312, EC 3.1.4.3). Catalysed by phospholipase C: GYM46_03275, GYM46_15470.
* sn-Glycero-3-phosphocholine => sn-Glycerol 3-phosphate + Choline. sn-Glycero-3-phosphocholine + H2O <=> Choline + sn-Glycerol 3-phosphate (R01030, EC 3.1.4.46). Catalysed by glycerophosphoryl diester phosphodiesterase: GYM46_12290, GYM46_13290, GYM46_01150.
* sn-Glycerol 3-phosphate <=> Glycerone phosphate. sn-Glycerol 3-phosphate + NAD+ <=> Glycerone phosphate + NADH + H+ (R00842, EC 1.1.1.94). Catalysed by glycerol-3-phosphate dehydrogenase (NAD(P)+): GYM46_04630.
* 1-Acyl-sn-glycerol 3-phosphate => Phosphatidate. Phosphatidate + CoA <=> 1-Acyl-sn-glycerol 3-phosphate + Acyl-CoA (R02241, EC 2.3.1.51). Catalysed by 1-acyl-sn-glycerol-3-phosphate acyltransferase: GYM46_05990, GYM46_13940.
* sn-Glycerol 3-phosphate <=> Glycerone phosphate. sn-Glycerol 3-phosphate + NADP+ <=> Glycerone phosphate + NADPH + H+ (R00844, EC 1.1.1.94). Catalysed by glycerol-3-phosphate dehydrogenase (NAD(P)+): GYM46_04630.
* sn-Glycerol 3-phosphate => 1-Acyl-sn-glycerol 3-phosphate. Acyl phosphate + sn-Glycerol 3-phosphate <=> 1-Acyl-sn-glycerol 3-phosphate + Orthophosphate (R12241, EC 2.3.1.275). Catalysed by acyl phosphate:glycerol-3-phosphate acyltransferase: plsY (GYM46_01155).
* Phosphatidylethanolamine => Ethanolamine phosphate + 1,2-Diacyl-sn-glycerol. Phosphatidylethanolamine + H2O <=> 1,2-Diacyl-sn-glycerol + Ethanolamine phosphate (R02052, EC 3.1.4.3). Catalysed by phospholipase C: GYM46_03275, GYM46_15470.
* sn-Glycero-3-phosphoethanolamine => Ethanolamine + sn-Glycerol 3-phosphate. sn-Glycero-3-phosphoethanolamine + H2O <=> Ethanolamine + sn-Glycerol 3-phosphate (R01470, EC 3.1.4.46). Catalysed by glycerophosphoryl diester phosphodiesterase: GYM46_12290, GYM46_13290, GYM46_01150.
* 2-Acyl-sn-glycero-3-phosphoethanolamine => Phosphatidylethanolamine. Acyl-[acyl-carrier protein] + 2-Acyl-sn-glycero-3-phosphoethanolamine <=> Acyl-carrier protein + Phosphatidylethanolamine (R04864, EC 2.3.1.40). Catalysed by acyl-[acyl-carrier-protein]-phospholipid O-acyltransferase / long-chain-fatty-acid--[acyl-carrier-protein] ligase: GYM46_16385.
* CDP-diacylglycerol => Phosphatidylglycerophosphate. CDP-diacylglycerol + sn-Glycerol 3-phosphate <=> CMP + Phosphatidylglycerophosphate (R01801, EC 2.7.8.5). Catalysed by CDP-diacylglycerol---glycerol-3-phosphate 3-phosphatidyltransferase: pgsA (GYM46_03735).
* Phosphatidylglycerophosphate => Phosphatidylglycerol. Phosphatidylglycerophosphate + H2O <=> Phosphatidylglycerol + Orthophosphate (R02029, EC 3.1.3.27). Catalysed by phosphatidylglycerophosphatase C: GYM46_14555.
* Phosphatidylglycerol => 1,2-Diacyl-sn-glycerol + 1,2-Diacyl-sn-glycerol. Phosphatidylglycerol + H2O <=> 1,2-Diacyl-sn-glycerol + sn-Glycerol 3-phosphate (R02027, EC 3.1.4.3). Catalysed by phospholipase C: GYM46_03275, GYM46_15470.

[Other genes on the map]
* GYM46_09760: alpha/beta hydrolase [K01048; EC 3.1.1.5]
